One subsystem of AGORA2 Acidaminococcus intestini RyC MR95, a genome-scale metabolic model of Acidaminococcus intestini RyC MR95, version 2.01: 11 reactions and 15 genes.

1. 3-deoxy-D-arabino-heptulosonate 7-phosphate synthetase, EC 4.1.2.15
   D-Erythrose 4-phosphate + H2O + Phosphoenolpyruvate => 2-Dehydro-3-deoxy-D-arabino-heptonate 7-phosphate + phosphate  (cytosol)
   Genes: 568816.8.peg.23 and 568816.8.peg.1679
   MetaNetX MNXR1486

2. 3-dehydroquinate synthase, EC 4.2.3.4
   2-Dehydro-3-deoxy-D-arabino-heptonate 7-phosphate => 3-Dehydroquinate + phosphate  (cytosol)
   Genes: 568816.8.peg.25
   MetaNetX MNXR1594

3. 3-dehydroquinate dehydratase, irreversible, EC 4.2.1.10
   3-Dehydroquinate => 3-Dehydroshikimate + H2O  (cytosol)
   Genes: 568816.8.peg.48
   MetaNetX MNXR55233

4. shikimate dehydrogenase, EC 1.1.1.25
   3-Dehydroshikimate + H+ + NADPH <=> NADP+ + Shikimate  (cytosol)
   Genes: 568816.8.peg.34 or 568816.8.peg.29
   MetaNetX MNXR55917

5. shikimate kinase, EC 2.7.1.71
   ATP + Shikimate => ADP + H+ + Shikimate 5-phosphate  (cytosol)
   Genes: 568816.4.28_1.peg
   MetaNetX MNXR4842

6. 3-phosphoshikimate 1-carboxyvinyltransferase, EC 2.5.1.19
   Phosphoenolpyruvate + Shikimate 5-phosphate <=> 5-O-(1-Carboxyvinyl)-3-phosphoshikimate + phosphate  (cytosol)
   Genes: 568816.4.24_6.peg
   MetaNetX MNXR4464

7. chorismate synthase, EC 4.2.3.5
   5-O-(1-Carboxyvinyl)-3-phosphoshikimate => chorismate + phosphate  (cytosol)
   Genes: 568816.4.25_9.peg
   MetaNetX MNXR1160

8. chorismate mutase, EC 5.4.99.5
   chorismate => Prephenate  (cytosol)
   Genes: 568816.4.26_10_13.peg
   MetaNetX MNXR1159

9. L-arogenate:2-oxoglutarate aminotransferase, EC 2.6.1.57
   L-Arogenate + Oxaloacetate <=> L-aspartate + Prephenate  (cytosol)
   Genes: 568816.4.1156_16_21.peg or 568816.4.1156_16_21.peg or 568816.4.1232_21.peg or 568816.4.403_16_21.peg or 568816.4.403_16_21.peg or 568816.4.405_21.peg or 568816.4.860_17_20.peg or 568816.4.860_17_20.peg
   MetaNetX MNXR8691

10. prephenate dehydratase, EC 4.2.1.51
   H+ + Prephenate => CO2 + H2O + keto-phenylpyruvate  (cytosol)
   Genes: 568816.4.26_10_13.peg
   MetaNetX MNXR4404

11. Phenylalanine Transaminase, EC 2.6.1.1, 2.6.1.42, 2.6.1.5, 2.6.1.57, 2.6.1.58, 2.6.1.9
   2-Oxoglutarate + L-phenylalanine <=> L-glutamate + keto-phenylpyruvate  (cytosol)
   Genes: 568816.4.1156_16_21.peg or 568816.4.1156_16_21.peg or 568816.4.1232_21.peg or 568816.4.403_16_21.peg or 568816.4.403_16_21.peg or 568816.4.405_21.peg or 568816.4.860_17_20.peg or 568816.4.860_17_20.peg
   Rhea 25155; KEGG R00694; MetaNetX MNXR102631

Subsystem: Phenylalanine metabolism